A KEGG organism pathway
Organism: Corynebacterium vitaeruminis (Prokaryotes > Bacteria > Actinomycetota > Corynebacterium)
Projected from a reference pathway through KEGG orthologs, so not all of it need apply to this organism.

Reaction sequence 1
(1) Pyruvate + Thiamin diphosphate => 2-(alpha-Hydroxyethyl)thiamine diphosphate. Pyruvate + Thiamin diphosphate <=> 2-(alpha-Hydroxyethyl)thiamine diphosphate + CO2 (R00014, EC 1.2.4.1). Catalysed by pyruvate dehydrogenase E1 component: aceE (B843_09375).
(2) 2-(alpha-Hydroxyethyl)thiamine diphosphate + Enzyme N6-(lipoyl)lysine <=> [Dihydrolipoyllysine-residue acetyltransferase] S-acetyldihydrolipoyllysine + Thiamin diphosphate (R03270, EC 1.2.4.1). Catalysed by pyruvate dehydrogenase E1 component: aceE.
(3) [Dihydrolipoyllysine-residue acetyltransferase] S-acetyldihydrolipoyllysine <=> Acetyl-CoA + Enzyme N6-(dihydrolipoyl)lysine. Acetyl-CoA + Enzyme N6-(dihydrolipoyl)lysine <=> CoA + [Dihydrolipoyllysine-residue acetyltransferase] S-acetyldihydrolipoyllysine (R02569, EC 2.3.1.12). Catalysed by pyruvate dehydrogenase E2 component (dihydrolipoyllysine-residue acetyltransferase): aceF (B843_09165).
Alternative to steps 1-3: Pyruvate => Acetyl-CoA. Pyruvate + CoA + NAD+ <=> Acetyl-CoA + CO2 + NADH + H+ (R00209, EC 1.2.1.104). Catalysed by pyruvate dehydrogenase E1 component: aceE; dihydrolipoyl dehydrogenase: B843_01730; pyruvate dehydrogenase E2 component (dihydrolipoyllysine-residue acetyltransferase): aceF.
(4) Enzyme N6-(dihydrolipoyl)lysine <=> Enzyme N6-(lipoyl)lysine. Enzyme N6-(dihydrolipoyl)lysine + NAD+ <=> Enzyme N6-(lipoyl)lysine + NADH + H+ (R07618, EC 1.8.1.4). Catalysed by dihydrolipoyl dehydrogenase: B843_01730.

Reaction sequence 2
(1) Acetyl-CoA <=> Acetyl phosphate. Acetyl-CoA + Orthophosphate <=> CoA + Acetyl phosphate (R00230, EC 2.3.1.8). Catalysed by phosphate acetyltransferase: eutD (B843_11460).
(2) Acetyl phosphate <=> Acetate. ATP + Acetate <=> ADP + Acetyl phosphate (R00315, EC 2.7.2.1). Catalysed by acetate kinase: B843_11455.

Reaction sequence 3
(1) Phosphoenolpyruvate + CO2 => Oxaloacetate. Orthophosphate + Oxaloacetate <=> H2O + Phosphoenolpyruvate + CO2 (R00345, EC 4.1.1.31). Catalysed by phosphoenolpyruvate carboxylase: B843_04010, B843_07405.
(2) Oxaloacetate <=> (S)-Malate. (S)-Malate + NAD+ <=> Oxaloacetate + NADH + H+ (R00342, EC 1.1.1.37). Catalysed by malate dehydrogenase: B843_09935.

Further reactions
Phosphoenolpyruvate => Pyruvate. ATP + Pyruvate <=> ADP + Phosphoenolpyruvate (R00200, EC 2.7.1.40). Catalysed by pyruvate kinase: B843_08695, B843_12280.
Acetyl phosphate => Acetate. Acetyl phosphate + H2O <=> Acetate + Orthophosphate (R00317, EC 3.6.1.7). Catalysed by acylphosphatase: B843_08600.
Acetate <=> Acetyl adenylate. ATP + Acetate <=> Diphosphate + Acetyl adenylate (R00316, EC 6.2.1.1). Catalysed by acetyl-CoA synthetase: B843_04810.
Acetyl adenylate <=> Acetyl-CoA. Acetyl adenylate + CoA <=> AMP + Acetyl-CoA (R00236, EC 6.2.1.1). Catalysed by acetyl-CoA synthetase: B843_04810.
Acetyl-CoA => Acetoacetyl-CoA. 2 Acetyl-CoA <=> CoA + Acetoacetyl-CoA (R00238, EC 2.3.1.9). Catalysed by acetyl-CoA C-acetyltransferase: B843_03875, B843_04775, B843_01185.
Acetyl-CoA => (S)-Malate. (S)-Malate + CoA <=> Acetyl-CoA + H2O + Glyoxylate (R00472, EC 2.3.3.9). Catalysed by malate synthase: B843_04740.
(S)-Malate <=> Pyruvate. (S)-Malate + NAD+ <=> Pyruvate + CO2 + NADH + H+ (R00214, EC 1.1.1.38). Catalysed by malate dehydrogenase (oxaloacetate-decarboxylating): B843_11850.
Pyruvate => Oxaloacetate. ATP + Pyruvate + HCO3- <=> ADP + Orthophosphate + Oxaloacetate (R00344, EC 6.4.1.1). Catalysed by pyruvate carboxylase: B843_02885, B843_05650.
Pyruvate => Acetate. Pyruvate + Ubiquinone + H2O <=> Acetate + Ubiquinol + CO2 (R03145, EC 1.2.5.1). Catalysed by pyruvate dehydrogenase (quinone): B843_11020.
Acetate <=> Acetyl-CoA. Succinyl-CoA + Acetate <=> Acetyl-CoA + Succinate (R10343, EC 2.8.3.18). Catalysed by succinyl-CoA:acetate CoA-transferase: B843_10765.
Acetyl-CoA => Malonyl-CoA. ATP + Acetyl-CoA + HCO3- <=> ADP + Orthophosphate + Malonyl-CoA (R00742, EC 6.4.1.2). Catalysed by acetyl-CoA/propionyl-CoA/long-chain acyl-CoA carboxylase, biotin carboxylase, biotin carboxyl carrier protein: B843_02895.
Acetyl-CoA => alpha-Isopropylmalate. alpha-Isopropylmalate + CoA <=> Acetyl-CoA + 3-Methyl-2-oxobutanoic acid + H2O (R01213, EC 2.3.3.13). Catalysed by 2-isopropylmalate synthase: B843_12325.
(R)-Lactate => Pyruvate. (R)-Lactate + Acceptor <=> Pyruvate + Reduced acceptor (R00297, EC 1.1.99.6). Catalysed by D-lactate dehydrogenase: B843_03755.
Phosphoenolpyruvate => Pyruvate. Nucleoside triphosphate + Pyruvate <=> NDP + Phosphoenolpyruvate (R02320, EC 2.7.1.40). Catalysed by pyruvate kinase: B843_08695, B843_12280.
Oxaloacetate <=> Phosphoenolpyruvate. GTP + Oxaloacetate <=> GDP + Phosphoenolpyruvate + CO2 (R00431, EC 4.1.1.32). Catalysed by phosphoenolpyruvate carboxykinase (GTP): B843_11970.
Oxaloacetate <=> Phosphoenolpyruvate. ITP + Oxaloacetate <=> IDP + Phosphoenolpyruvate + CO2 (R00726, EC 4.1.1.32). Catalysed by phosphoenolpyruvate carboxykinase (GTP): B843_11970.
(S)-Malate <=> Fumarate. (S)-Malate <=> Fumarate + H2O (R01082, EC 4.2.1.2). Catalysed by fumarate hydratase, class II: fumC (B843_05070).
(S)-Malate <=> Oxaloacetate. (S)-Malate + FAD <=> Oxaloacetate + FADH2 (R01257, EC 1.1.5.4). Catalysed by malate dehydrogenase (quinone): B843_08325.
(S)-Lactate <=> Pyruvate. (S)-Lactate + NAD+ <=> Pyruvate + NADH + H+ (R00703, EC 1.1.1.27). Catalysed by L-lactate dehydrogenase: ldh (B843_12310).
Ethanol <=> Acetaldehyde. Ethanol + NADP+ <=> Acetaldehyde + NADPH + H+ (R00746, EC 1.1.1.2). Catalysed by alcohol dehydrogenase (NADP+): B843_11725, B843_06005.
Acetaldehyde <=> Acetate. Acetaldehyde + NADP+ + H2O <=> Acetate + NADPH + H+ (R00711, EC 1.2.1.-). Catalysed by aldehyde dehydrogenase: B843_11720.
Ethanol <=> Acetaldehyde. Ethanol + NAD+ <=> Acetaldehyde + NADH + H+ (R00754, EC 1.1.1.1). Catalysed by alcohol dehydrogenase, propanol-preferring: B843_11715.
(R)-S-Lactoylglutathione => (R)-Lactate. (R)-S-Lactoylglutathione + H2O <=> Glutathione + (R)-Lactate (R01736, EC 3.1.2.6). Catalysed by hydroxyacylglutathione hydrolase: B843_07700.
Methylglyoxal => Pyruvate. Methylglyoxal + NAD+ + H2O <=> Pyruvate + NADH + H+ (R00203, EC 1.2.1.22). Catalysed by lactaldehyde dehydrogenase / glycolaldehyde dehydrogenase: B843_00150.
(S)-Lactaldehyde => (S)-Lactate. (S)-Lactaldehyde + NAD+ + H2O <=> (S)-Lactate + NADH + H+ (R01446, EC 1.2.1.22). Catalysed by lactaldehyde dehydrogenase / glycolaldehyde dehydrogenase: B843_00150.

Name of this pathway: Pyruvate metabolism - Corynebacterium vitaeruminis
KEGG pathway cvt00620
Class: Metabolism > Carbohydrate metabolism

Modules complete in this genome
Phosphate acetyltransferase-acetate kinase pathway, acetyl-CoA => acetate (M00579)
CAM (Crassulacean acid metabolism), dark (M00168)
Pyruvate oxidation, pyruvate => acetyl-CoA (M00307)
